Teichoic acid biosynthesis - Methylomusa anaerophila
KEGG pathway mana00552
Organism: Methylomusa anaerophila (Prokaryotes > Bacteria > other Bacillota > Methylomusa)
Genes are placed on KEGG's reference pathway by orthology. The organism may not use every step.
Class: Metabolism > Glycan biosynthesis and metabolism

Teichoic acids (TAs) are a class of cell surface glycopolymers found in the cell wall of Gram-positive bacteria. They are anionic polymers consisting of glycerol phosphate (GroP) or ribitol phosphate (RboP) repeat units linked by phosphodiester bonds. There are two types of teichoic acids: wall teichoic acid (WTA), which is attached to peptidoglycan by a disaccharide linkage unit, and lipoteichoic acid (LTA), which is attached to the plasma membrane by the Glc-DAG anchor. The repat units of both WTA and LTA may further be modified by glycosyl residues and/or D-alanine esters, generating structural variations.

Reactions:
di-trans,poly-cis-Undecaprenyl diphosphate => di-trans,poly-cis-Undecaprenyl phosphate. di-trans,poly-cis-Undecaprenyl diphosphate + H2O <=> di-trans,poly-cis-Undecaprenyl phosphate + Orthophosphate (R05627, EC 3.6.1.27). Catalysed by undecaprenyl-diphosphatase: uppP_1 (MAMMFC1_02019), uppP_2 (MAMMFC1_03274).
UDP-N-acetyl-D-glucosamine + di-trans,poly-cis-Undecaprenyl phosphate => N-Acetyl-alpha-D-glucosaminyl-diphospho-ditrans,octacis-undecaprenol. UDP-N-acetyl-D-glucosamine + di-trans,poly-cis-Undecaprenyl phosphate <=> N-Acetyl-alpha-D-glucosaminyl-diphospho-ditrans,octacis-undecaprenol + UMP (R12859, EC 2.7.8.33). Catalysed by UDP-GlcNAc:undecaprenyl-phosphate/decaprenyl-phosphate GlcNAc-1-phosphate transferase: tagO (MAMMFC1_02192).
N-Acetyl-alpha-D-glucosaminyl-diphospho-ditrans,octacis-undecaprenol + UDP-N-acetyl-D-mannosamine => N-Acetyl-beta-D-mannosaminyl-(1->4)-N-acetyl-alpha-D-glucosaminyl-diphospho-ditrans,octacis-undecaprenol. UDP-N-acetyl-D-mannosamine + N-Acetyl-alpha-D-glucosaminyl-diphospho-ditrans,octacis-undecaprenol <=> N-Acetyl-beta-D-mannosaminyl-(1->4)-N-acetyl-alpha-D-glucosaminyl-diphospho-ditrans,octacis-undecaprenol + UDP (R06129, EC 2.4.1.187). Catalysed by N-acetylglucosaminyldiphosphoundecaprenol N-acetyl-beta-D-mannosaminyltransferase: tagA (MAMMFC1_03767).
UDP-D-glucose + 1,2-Diacyl-sn-glycerol => beta-Glc-DAG. UDP-D-glucose + 1,2-Diacyl-sn-glycerol <=> UDP + beta-Glc-DAG (R12898, EC 2.4.1.315). Catalysed by processive 1,2-diacylglycerol beta-glucosyltransferase: ugtP_1 (MAMMFC1_01917), ugtP_2 (MAMMFC1_03909).
UDP-D-glucose + beta-Glc-DAG => Glc2-DAG. UDP-D-glucose + beta-Glc-DAG <=> UDP + Glc2-DAG (R12899, EC 2.4.1.315). Catalysed by processive 1,2-diacylglycerol beta-glucosyltransferase: ugtP_1, ugtP_2.

Other genes on the map:
lytR_1 (MAMMFC1_00367): transcriptional regulator LytR [K01005; EC 2.7.8.-]
lytR_2 (MAMMFC1_00908): transcriptional regulator LytR [K01005; EC 2.7.8.-]
yvhJ (MAMMFC1_02654): putative transcriptional regulator YvhJ [K01005; EC 2.7.8.-]

Compounds on the reference map, across all species:
UDP-N-acetyl-alpha-D-glucosamine; Choline; D-Alanine; CDP-choline; Phosphatidylglycerol; CDP-glycerol; Choline phosphate; 1,2-Diacyl-sn-glycerol; CDP-ribitol; di-trans,poly-cis-Undecaprenyl diphosphate; UDP-2-acetamido-4-dehydro-2,6-dideoxyglucose; di-trans,poly-cis-Undecaprenyl phosphate; N-Acetyl-beta-D-mannosaminyl-(1->4)-N-acetyl-alpha-D-glucosaminyl-diphospho-ditrans,octacis-undecaprenol; UDP-D-glucose; UDP-D-galactose; UDP-N-acetyl-D-glucosamine; UDP-N-acetyl-D-galactosamine; UDP-N-acetyl-D-mannosamine; beta-GlcNAc-P-undecaprenol; N-Acetyl-alpha-D-glucosaminyl-diphospho-ditrans,octacis-undecaprenol; 4-O-[(2R)-1-Glycerophospho]-N-acetyl-beta-D-mannosaminyl-(1->4)-N-acetyl-alpha-D-glucosaminyl-diphospho-ditrans,octacis-undecaprenol; PolyGroP-WTA; alpha-Glycosylated WTA; Und-PP-GlcNAc-ManNAc-GroP-RboP; PolyRboP-WTA; beta-Glycosylated WTA; (Ala)1 (Glc)1 (GlcNAc)1 (Gro)1 (ManNAc)1 (Rib-ol)2 (*)1 (P)3 (PP-Und)1; (GlcNAc)1 (Gro)2 (ManNAc)1 (P)2 (PP-Und)1; (GlcNAc)1 (Gro)2 (ManNAc)1 (Rib-ol)1 (*)1 (P)3 (PP-Und)1; alpha-O-GlcNAcylated WTA; (Ala)1 (GlcNAc)2 (Gro)2 (ManNAc)1 (Rib-ol)1 (*)1 (P)3 (PP-Und)1; beta-O-GlcNAcylated WTA; (Ala)1 (GlcNAc)2 (Gro)2 (ManNAc)1 (Rib-ol)1 (*)1 (P)3 (PP-Und)1; (GlcNAc)2 (Gro)2 (ManNAc)1 (Rib-ol)1 (*)1 (P)3 (PP-Und)1; (Ala)1 (GlcNAc)2 (Gro)2 (ManNAc)1 (Rib-ol)1 (*)1 (P)3 (PP-Und)1; (Ala)1 (Glc)1 (GlcNAc)1 (Gro)2 (ManNAc)1 (*)1 (P)2 (PP-Und)1; beta-Glc-DAG; Glc2-DAG; GroP-Glc2DAG; Polyglycerolphosphate lipoteichoic acid; (DAG)1 (Glc)2 (GlcNAc)1 (Gro)2 (*)1 (P)2; (Ala)1 (DAG)1 (Glc)2 (GlcNAc)1 (Gro)2 (*)1 (P)2; alpha-Glc-DAG; GalGlc-DAG; GroP-Gal-Glc-DAG; Polyglycerolphosphate lipoteichoic acid; Und-P-Gal; (DAG)1 (Gal)2 (Glc)1 (Gro)2 (*)1 (P)2; (Ala)1 (DAG)1 (Gal)2 (Glc)1 (Gro)2 (*)1 (P)2; UDP-AATGal; (FucNAc4N)1 (PP-Und)1; (FucNAc4N)1 (Glc)1 (PP-Und)1; (FucNAc4N)1 (Glc)1 (Rib-ol)1 (P)1 (PP-Und)1; (FucNAc4N)1 (GalNAc)1 (Glc)1 (Rib-ol)1 (P)1 (PP-Und)1; (FucNAc4N)1 (GalNAc)2 (Glc)1 (Rib-ol)1 (P)1 (PP-Und)1; (Cho)1 (FucNAc4N)1 (GalNAc)2 (Glc)1 (Rib-ol)1 (P)2 (PP-Und)1; (Cho)2 (FucNAc4N)1 (GalNAc)2 (Glc)1 (Rib-ol)1 (P)3 (PP-Und)1; (Cho)4 (FucNAc4N)2 (GalNAc)4 (Glc)2 (Rib-ol)2 (*)1 (P)6 (PP-Und)1; (Cho)4 (DAG)1 (FucNAc4N)2 (GalNAc)4 (Glc)3 (Rib-ol)2 (*)1 (P)6

Related pathways:
Glycerolipid metabolism; Terpenoid backbone biosynthesis
